One subsystem of EMBL GEMs Erythrobacter nanhaisediminis CGMCC 1 7715, a genome-scale metabolic model of Erythrobacter nanhaisediminis CGMCC 1 7715: 3 reactions and 7 genes.
The model file names no subsystems; reactions are grouped by the subsystem or pathway that their identifiers have in BiGG, VMH, KEGG or MetaCyc, so a group may be only a fragment of its pathway.

reaction | equation | compartment | EC | gene rule | PMID
Acyl-CoA dehydrogenase (butanoyl-CoA) | Crotonoyl-CoA + H+ + NADH => Butanoyl-CoA + NAD+ | cytosol | 1.3.99.2 | WP_090476601.1 or WP_090477869.1 or WP_090480530.1 | -
Acyl-CoA dehydrogenase (hexanoyl-CoA) | H+ + Trans-Hex-2-enoyl-CoA + NADH => Hexanoyl-CoA (n-C6:0CoA) + NAD+ | cytosol | 1.3.1.44 | WP_090477869.1 or WP_090480530.1 | -
Fatty acid  CoA ligase  tetradecanoate | ATP + CoA + Tetradecanoate (n-C14:0) => AMP + Diphosphate + Tetradecanoyl-CoA (n-C14:0CoA) | cytosol | - | WP_090476304.1 or WP_090476661.1 or WP_090477124.1 or WP_090482773.1 | -

Subsystem: Fatty Acid Degradation